L-threonine biosynthesis in Streptomyces himalayensis subsp. aureolus

Class: Amino-acid biosynthesis. Proteins placed by automatic annotation (unreviewed entries).

Sub-pathway: L-threonine from L-aspartate
Step 1 of 5: aspartate kinase (EC 2.7.2.4). Genes: H1V43_36155 (A0A7W2HK91)
  L-aspartate + ATP = 4-phospho-L-aspartate + ADP [RHEA:23776]
Step 2 of 5: aspartate-semialdehyde dehydrogenase (EC 1.2.1.11). Genes: asd (H1V43_10350, A0A7W2HFL2), asd (H1V43_36150, A0A7W2HK01)
  L-aspartate 4-semialdehyde + phosphate + NADP(+) = 4-phospho-L-aspartate + NADPH + H(+) [RHEA:24284]
Step 3 of 5: homoserine dehydrogenase (EC 1.1.1.3). Genes: H1V43_14650 (A0A7W2D0N7)
  L-homoserine + NAD(+) = L-aspartate 4-semialdehyde + NADH + H(+) [RHEA:15757]
  L-homoserine + NADP(+) = L-aspartate 4-semialdehyde + NADPH + H(+) [RHEA:15761]
Step 4 of 5: homoserine kinase (EC 2.7.1.39). Genes: thrB (H1V43_14660, A0A7W2D0Z5)
  L-homoserine + ATP = O-phospho-L-homoserine + ADP + H(+) [RHEA:13985]
Step 5 of 5: threonine synthase (EC 4.2.3.1). Genes: H1V43_14655 (A0A7W2D0T8)
  O-phospho-L-homoserine + H2O = L-threonine + phosphate [RHEA:10840]
